AGORA2 Campylobacter ureolyticus CIT007: Alanine and aspartate metabolism
Organism: Campylobacter ureolyticus CIT007
7 reactions and 8 genes.

reaction | equation | compartment | EC | gene rule | PMID
ALAR: Alanine Racemase | L-alanine <-> D-alanine | cytosol | 5.1.1.1 | Campylobacter_ureolyticus_CIT007__.RAST.CDS.800 | -
ALAALA: D-alanine--D-alanine ligase (EC 6.3.2.4) | 2 D-alanine + ATP -> ADP + D-Alanyl-D-alanine + H+ + phosphate | cytosol | 6.3.2.4 | - | -
r0127: L-Asparagine Amidohydrolase / Cyanoamino Acid Metabolism / Nitrogen Metabolism Ec:3.5.1.1 Ec:3.5.1.38 | L-asparagine + H2O -> L-aspartate + Ammonium | cytosol | 3.5.1.38 | Campylobacter_ureolyticus_CIT007__.RAST.CDS.635 | -
ARGSS: Argininosuccinate Synthase | L-aspartate + ATP + L-citrulline -> AMP + N(omega)-(L-Arginino)succinate + H+ + Diphosphate | cytosol | 6.3.4.5 | Campylobacter_ureolyticus_CIT007__.RAST.CDS.304 | -
ARGSL: Argininosuccinate Lyase | N(omega)-(L-Arginino)succinate <-> L-arginine + Fumarate | cytosol | 4.3.2.1 | Campylobacter_ureolyticus_CIT007__.RAST.CDS.132 | -
ASPT: L-aspartase | L-aspartate -> Fumarate + Ammonium | cytosol | 4.3.1.1 | Campylobacter_ureolyticus_CIT007__.RAST.CDS.1490 | -
ASPTA: Aspartate Transaminase | 2-Oxoglutarate + L-aspartate <-> L-glutamate + Oxaloacetate | cytosol | 2.6.1.1 | Campylobacter_ureolyticus_CIT007__.RAST.CDS.568 or Campylobacter_ureolyticus_CIT007__.RAST.CDS.1228 or Campylobacter_ureolyticus_CIT007__.RAST.CDS.1614 | -